Pathway: Biotin metabolism - Pseudomonas frederiksbergensis
KEGG pathway pfk00780
Organism: Pseudomonas frederiksbergensis (Prokaryotes > Bacteria > other Gammaproteobacteria > Pseudomonas)
Genes are placed on KEGG's reference pathway by orthology. The organism may not use every step.
Class: Metabolism > Metabolism of cofactors and vitamins

Biotin (vitamin H or vitamin B7) is the essential cofactor of biotin-dependent carboxylases, such as pyruvate carboxylase and acetyl-CoA carboxylase. Mammals cannot synthesize biotin, while in bacteria, fungi, and plants it is synthesized from pimelate thioester through different pathways. In E. coli and many organisms, pimelate thioester is derived from malonyl-ACP. The pathway starts with the methylation to malonyl-ACP methyl ester, followed by the fatty acid chain elongation cycle to form pimeloyl-ACP methyl ester, which is then demethylated to form pimeloyl-ACP. Pimeloyl-ACP is converted to biotin through the final four steps in the biotin bicyclic ring assembly, which are conserved among biotin-producing organisms. In B. subtilis, biotin is derived from pimeloyl-ACP formed by oxidative cleavage of long-chain acyl-ACPs. Some bacteria synthesize biotin from pimeloyl-CoA derived from pimelate. Biotin is covalently attached to biotin-dependent carboxylase by biotin protein ligase, also known as holocarboxylase synthase in mammals, to form an active holocarboxylase. After degradation of the biotinylated carboxylase into biocytin, it is further degraded by biotinidase to release free biotin, which is recycled in holocarboxylase synthesis. Biotin is catabolized by beta-oxidation of the valeric acid side chain or oxidation of sulfur in the heterocyclic ring.

Pimeloyl-ACP biosynthesis, BioC-BioH pathway, malonyl-ACP => pimeloyl-ACP (module M00572, complete in this genome)
Step 1: Malonyl-[acyl-carrier protein] => Malonyl-[acp] methyl ester. S-Adenosyl-L-methionine + Malonyl-[acyl-carrier protein] <=> S-Adenosyl-L-homocysteine + Malonyl-[acp] methyl ester (R09543, EC 2.1.1.197). Catalysed by malonyl-CoA O-methyltransferase: PFAS1_13790.
Step 2: Malonyl-[acp] methyl ester => 3-Ketoglutaryl-[acp] methyl ester. Malonyl-[acp] methyl ester + Malonyl-[acyl-carrier protein] <=> 3-Ketoglutaryl-[acp] methyl ester + CO2 + Acyl-carrier protein (R10115, EC 2.3.1.179, 2.3.1.41). Catalysed by 3-oxoacyl-[acyl-carrier-protein] synthase I: PFAS1_03950, PFAS1_09045; 3-oxoacyl-[acyl-carrier-protein] synthase II: PFAS1_03575, PFAS1_09060, PFAS1_20110, PFAS1_22200.
Step 3: 3-Ketoglutaryl-[acp] methyl ester => 3-Hydroxyglutaryl-[acp] methyl ester. 3-Ketoglutaryl-[acp] methyl ester + NADPH + H+ <=> 3-Hydroxyglutaryl-[acp] methyl ester + NADP+ (R10116, EC 1.1.1.100). Catalysed by 3-oxoacyl-[acyl-carrier protein] reductase: fabG (PFAS1_03585), fabG (PFAS1_05460), PFAS1_07860, PFAS1_09055, PFAS1_20470, PFAS1_25120.
Step 4: 3-Hydroxyglutaryl-[acp] methyl ester => Enoylglutaryl-[acp] methyl ester. 3-Hydroxyglutaryl-[acp] methyl ester <=> Enoylglutaryl-[acp] methyl ester + H2O (R10117, EC 4.2.1.59). Catalysed by 3-hydroxyacyl-[acyl-carrier-protein] dehydratase: PFAS1_17425.
Step 5: Enoylglutaryl-[acp] methyl ester => Glutaryl-[acp] methyl ester. Enoylglutaryl-[acp] methyl ester + NADPH + H+ <=> Glutaryl-[acp] methyl ester + NADP+ (R10118, EC 1.3.1.10). Catalysed by enoyl-[acyl-carrier protein] reductase I: PFAS1_27085.
Step 6: Glutaryl-[acp] methyl ester => 3-Ketopimeloyl-[acp] methyl ester. Glutaryl-[acp] methyl ester + Malonyl-[acyl-carrier protein] <=> 3-Ketopimeloyl-[acp] methyl ester + CO2 + Acyl-carrier protein (R10119, EC 2.3.1.179, 2.3.1.41). Catalysed by 3-oxoacyl-[acyl-carrier-protein] synthase I: PFAS1_03950, PFAS1_09045; 3-oxoacyl-[acyl-carrier-protein] synthase II: PFAS1_03575, PFAS1_09060, PFAS1_20110, PFAS1_22200.
Step 7: 3-Ketopimeloyl-[acp] methyl ester => 3-Hydroxypimeloyl-[acp] methyl ester. 3-Ketopimeloyl-[acp] methyl ester + NADPH + H+ <=> 3-Hydroxypimeloyl-[acp] methyl ester + NADP+ (R10120, EC 1.1.1.100). Catalysed by 3-oxoacyl-[acyl-carrier protein] reductase: fabG, PFAS1_07860, PFAS1_09055, PFAS1_20470, PFAS1_25120.
Step 8: 3-Hydroxypimeloyl-[acp] methyl ester => Enoylpimeloyl-[acp] methyl ester. 3-Hydroxypimeloyl-[acp] methyl ester <=> Enoylpimeloyl-[acp] methyl ester + H2O (R10121, EC 4.2.1.59). Catalysed by 3-hydroxyacyl-[acyl-carrier-protein] dehydratase: PFAS1_17425.
Step 9: Enoylpimeloyl-[acp] methyl ester => Pimeloyl-[acyl-carrier protein] methyl ester. Enoylpimeloyl-[acp] methyl ester + NADPH + H+ <=> Pimeloyl-[acyl-carrier protein] methyl ester + NADP+ (R10122, EC 1.3.1.10). Catalysed by enoyl-[acyl-carrier protein] reductase I: PFAS1_27085.
Step 10: Pimeloyl-[acyl-carrier protein] methyl ester => Pimeloyl-[acyl-carrier protein]. Pimeloyl-[acyl-carrier protein] methyl ester + H2O <=> Pimeloyl-[acyl-carrier protein] + Methanol (R09725, EC 3.1.1.85). Catalysed by pimeloyl-[acyl-carrier protein] methyl ester esterase: PFAS1_13785.

Biotin biosynthesis, pimeloyl-ACP/CoA => biotin (module M00123, complete in this genome)
Step 1: Pimeloyl-[acyl-carrier protein] => 8-Amino-7-oxononanoate. Pimeloyl-[acyl-carrier protein] + L-Alanine <=> 8-Amino-7-oxononanoate + Acyl-carrier protein + CO2 (R10124, EC 2.3.1.47). Catalysed by 8-amino-7-oxononanoate synthase: PFAS1_13780.
Step 2: New starting compound: Pimeloyl-CoA => 8-Amino-7-oxononanoate. Pimeloyl-CoA + L-Alanine <=> 8-Amino-7-oxononanoate + CoA + CO2 (R03210, EC 2.3.1.47). Catalysed by 8-amino-7-oxononanoate synthase: PFAS1_13780.
Step 3: 8-Amino-7-oxononanoate => 7,8-Diaminononanoate. S-Adenosyl-L-methionine + 8-Amino-7-oxononanoate <=> S-Adenosyl-4-methylthio-2-oxobutanoate + 7,8-Diaminononanoate (R03231, EC 2.6.1.62). Catalysed by adenosylmethionine---8-amino-7-oxononanoate aminotransferase: PFAS1_13250.
Step 4: 7,8-Diaminononanoate => Dethiobiotin. ATP + 7,8-Diaminononanoate + CO2 <=> ADP + Orthophosphate + Dethiobiotin (R03182, EC 6.3.3.3). Catalysed by dethiobiotin synthetase: PFAS1_13795.
Step 5: Dethiobiotin => Biotin. Dethiobiotin + Sulfur donor + 2 S-Adenosyl-L-methionine + 2 e- + 2 H+ <=> Biotin + 2 L-Methionine + 2 5'-Deoxyadenosine (R01078, EC 2.8.1.6). Catalysed by biotin synthase: PFAS1_13775.

Further reactions
- 8-Amino-7-(carboxyamino)nonanoate => Dethiobiotin. 8-Amino-7-(carboxyamino)nonanoate + ATP <=> Dethiobiotin + ADP + Orthophosphate (R12934, EC 6.3.3.3). Catalysed by dethiobiotin synthetase: PFAS1_13795.
- Biotin => Biotinyl-5'-AMP. ATP + Biotin <=> Diphosphate + Biotinyl-5'-AMP (R01074, EC 6.3.4.15). Catalysed by BirA family transcriptional regulator, biotin operon repressor / biotin---[acetyl-CoA-carboxylase] ligase: PFAS1_14175.
- Biotinyl-5'-AMP => Holo-[carboxylase]. Biotinyl-5'-AMP + Apo-[carboxylase] <=> AMP + Holo-[carboxylase] (R05145, EC 6.3.4.15). Catalysed by BirA family transcriptional regulator, biotin operon repressor / biotin---[acetyl-CoA-carboxylase] ligase: PFAS1_14175.

Modules complete in this genome
- Biotin biosynthesis, pimeloyl-ACP/CoA => biotin (M00123)
- Pimeloyl-ACP biosynthesis, BioC-BioH pathway, malonyl-ACP => pimeloyl-ACP (M00572)
